A KEGG organism pathway
Organism: Microbacterium maritypicum (Prokaryotes > Bacteria > Actinomycetota > Microbacterium)
Derived from the reference map by orthology, which does not show that the pathway is active here.

Genes:
- NMQ05_05410: UvrD-helicase domain-containing protein [K03657; EC 5.6.2.4]
- NMQ05_11645: ATP-dependent helicase [K03657; EC 5.6.2.4]
- NMQ05_11660: ATP-dependent helicase [K03657; EC 5.6.2.4]
- xseA (NMQ05_12085): exodeoxyribonuclease VII large subunit [K03601; EC 3.1.11.6]
- NMQ05_12090: exodeoxyribonuclease VII small subunit [K03602; EC 3.1.11.6]
- NMQ05_04175: single-stranded DNA-binding protein [K03111]
- NMQ05_04510: single-stranded DNA-binding protein [K03111]
- ssb (NMQ05_09420): single-stranded DNA-binding protein [K03111]
- NMQ05_17920: single-stranded DNA-binding protein [K03111]
- dnaE (NMQ05_07240): DNA polymerase III subunit alpha [K02337; EC 2.7.7.7]
- dnaN (NMQ05_00010): DNA polymerase III subunit beta [K02338; EC 2.7.7.7]
- NMQ05_13980: DNA polymerase III subunit gamma and tau [K02343; EC 2.7.7.7]
- NMQ05_07795: DNA polymerase III subunit delta [K02340; EC 2.7.7.7]
- NMQ05_13855: DNA polymerase III subunit delta' [K02341; EC 2.7.7.7]
- NMQ05_09300: 3'-5' exonuclease [K02342; EC 2.7.7.7]
- NMQ05_12045: 3'-5' exonuclease [K02342; EC 2.7.7.7]
- ligA (NMQ05_09510): NAD-dependent DNA ligase LigA [K01972; EC 6.5.1.2]

This pathway is Mismatch repair - Microbacterium maritypicum.
KEGG pathway mliq03430
Class: Genetic Information Processing > Replication and repair
